GDP-L-fucose biosynthesis via de novo pathway in Parabacteroides gordonii MS-1 = DSM 23371

Class: Nucleotide-sugar biosynthesis. Proteins placed by automatic annotation (unreviewed entries).

Sub-pathway: GDP-L-fucose from GDP-alpha-D-mannose
Step 2 of 2: GDP-L-fucose synthase (EC 1.1.1.271). Genes: fcl (HMPREF1536_04666, A0A0F5IVM5)
  GDP-beta-L-fucose + NADP(+) = GDP-4-dehydro-alpha-D-rhamnose + NADPH + H(+) [RHEA:18885]
